Propanoate degradation in Massilia psychrophila

Class: Organic acid metabolism. Proteins placed by automatic annotation (unreviewed entries).

Member: methylisocitrate lyase (EC 4.1.3.30). Genes: prpB (CR103_03820, A0A2G8T5D0)
  (2S,3R)-3-hydroxybutane-1,2,3-tricarboxylate = pyruvate + succinate [RHEA:16809]
